A KEGG organism pathway
Organism: Bacillus xiamenensis (Prokaryotes > Bacteria > Bacilli > Bacillus)
Projected from a reference pathway through KEGG orthologs, so not all of it need apply to this organism.

Reactions
  L-Asparagine => L-Aspartate. L-Asparagine + H2O <=> L-Aspartate + Ammonia (R00485, EC 3.5.1.1). Catalysed by L-asparaginase: BK049_05500, BK049_09210.
  3-Cyano-L-alanine => gamma-Glutamyl-beta-cyanoalanine. 3-Cyano-L-alanine + L-Glutamate <=> gamma-Glutamyl-beta-cyanoalanine + H2O (R03970, EC 2.3.2.2). Catalysed by gamma-glutamyltranspeptidase / glutathione hydrolase: BK049_02190.
  3-Aminopropiononitrile => gamma-Glutamyl-beta-aminopropiononitrile. 3-Aminopropiononitrile + L-Glutamate <=> gamma-Glutamyl-beta-aminopropiononitrile + H2O (R03971, EC 2.3.2.2). Catalysed by gamma-glutamyltranspeptidase / glutathione hydrolase: BK049_02190.
  Glycine <=> L-Serine. 5,10-Methylenetetrahydrofolate + Glycine + H2O <=> Tetrahydrofolate + L-Serine (R00945, EC 2.1.2.1). Catalysed by glycine hydroxymethyltransferase: BK049_10215.

Name of this pathway: Cyanoamino acid metabolism - Bacillus xiamenensis
KEGG pathway bxi00460
Class: Metabolism > Metabolism of other amino acids
